A KEGG organism pathway
Organism: Monopterus albus (swamp eel) (Eukaryotes > Animals > Fishes > other Teleostei)
Derived from the reference map by orthology, which does not show that the pathway is active here.

## Interactions and regulation (reference wiring, genes placed by orthology)
- Key: -> activation, -| inhibition, => induced expression, =| repressed expression, --- binding, -+- dissociation, ..> indirect effect, -/- lost interaction, ... state change.
- 3',5'-Cyclic AMP -> rapgef2b; prkacab group (prkacab, prkacbb, prkacba, prkacaa)
- rapgef2b -> hrasa group (hrasa, kras, rras, rras2, mras, 109958833 [KRAS])
- hrasa group -> braf; raf1a; araf
- araf -> map2k1; map2k2a/109967020 [MAP2K2] (phosphorylation)
- map2k2a/109967020 [MAP2K2] phosphorylates mapk1/mapk3
- mapk1/mapk3 --- lamtor3
- mapk1/mapk3 phosphorylates maptb/109962772 [MAPT], stmn1a/stmn1b, pla2g4ab/109973708 [PLA2G4], mknk2b/mknk1, rps6ka3b group (rps6ka3b, rps6ka1, rps6kal, rps6ka2), elk1, elk4 and the complex of myca/mych/109973991 [MYC] + max/109967965 [MAX]
- lamtor3 --- map2k1; map2k2a/109967020 [MAP2K2]
- map2k1 phosphorylates mapk1/mapk3
- rps6ka3b group phosphorylates atf4a/atf4b
- mknk2b/mknk1 phosphorylates atf4a/atf4b
- raf1a phosphorylates map2k1 and map2k2a/109967020 [MAP2K2]
- braf phosphorylates map2k1 and map2k2a/109967020 [MAP2K2]
- prkacab group phosphorylates 109974612 [RAP1B]
- 109974612 [RAP1B] -> braf
- Diacylglycerol -> prkcab group (prkcab, prkcbb, prkcg, 109971994 [PRKCA], 109968203 [PRKCB]); prkacab group
- prkcab group phosphorylates hrasa group and raf1a
- cacna1ab group (cacna1ab, cacna1c, cacna1d, cacna1eb, cacna1ea, cacna1g, cacna1ha, cacna1sb, cacna2d1a, cacna2d1, cacna2d2b, cacna2d3a, cacnb1, cacnb2a, cacnb2b, cacnb3a, cacnb3b, cacnb4a, cacng1b, cacng1, cacng2a, cacng2b, cacng3b, cacng3a, cacng4, cacng5b, cacng5, cacng6, cacng6b, cacng7a, cacng7b, cacng8b, 109959665 [CACNA1B], 109951925 [CACNA1D], 109953071 [CACNA1F], 109959020 [CACNA2D2], 109951927 [CACNA2D3], 109956360 [CACNA2D4], 109960559 [CACNB4], 109969519 [CACNG4], 109968892 [CACNG8]) is linked to rasgrf2b/109952173 [RASGRF2] and rasgrp4 group (rasgrp4, rasgrp1, rasgrp2, rasgrp3) via Calcium cation
- rasgrp4 group -> hrasa group
- rasgrf2b/109952173 [RASGRF2] -> hrasa group
- egf group (egf, tgfa, areg, fgf1, fgf1a, fgf2, fgf5, fgf20b, fgf8b, fgf17, fgf6, fgf7, fgf22, fgf3, fgf4, fgf16, fgf24, fgf19, fgf23, ngfa, ngfb, bdnf, ntf3, igf1, igf2b, pdgfab, pdgfba, pdgfc, pdgfd, kitlga, vegfaa, vegfba, vegfab, pgfb, vegfc, vegfd, hgfa, hgfb, angpt4, angpt1, angpt2b, angpt2a, efna5b, efna1b, efna4, efna2b, efna2a, efna3a, efna1a, gdnfa, artn, 109956573 [EREG], 109951213 [FGF], 109963451 [FGF], 109963772 [FGF], 109964317 [FGF], 109969686 [FGF], 109970699 [FGF], 109963646 [FGF21], 109961802 [FGF23], 109952337 [INS], 109955249 [INS], 109959979 [INS], 109968712 [INS], 109971005 [IGF1], 109952877 [PDGFA], 109959875 [KITLG], 109962223 [PGF], 109960490 [VEGFC_D], 109973660 [EFNA], 109961517 [GDNF], 109955258 [NRTN], 109969258 [ARTN], 109970348 [PSPN]) -> egfra group (egfra, erbb2, erbb3a, erbb3b, erbb4, fgfr1a, fgfr2, fgfr3, fgfr4, ngfrb, ntrk1, ntrk2a, ntrk2b, insra, insrb, igf1ra, pdgfra, pdgfrb, csf1rb, csf1ra, kitb, kita, kdrl, flt1, flt4, kdr, met, epha2a, epha2b, ret, 109953264 [EGFR], 109969948 [IGF1R], 109955104 [PDGFRB], 109960111 [FLT3])
- gna12a group (gna12a, gng12b, gng12a, 109969468 [GNG12]) -> rasa2
- rasa2 -| hrasa group
- sos1/sos2 --- grb2b
- sos1/sos2 -> hrasa group
- grb2b --- egfra group
- nf1 -| hrasa group
- rasa1 -| hrasa group
- ptprr group (ptprr, dusp3a, 109967912 [PTPN5], 109970996 [PTPN7], 109951452 [DUSP3]) -| mapk1/mapk3 (dephosphorylation)
- dusp1 group (dusp1, dusp5, dusp2, dusp4, dusp16, dusp8a, dusp7, dusp6, dusp10, 109966139 [DUSP2S]) -| mapk1/mapk3 (dephosphorylation)
- hspa1b group (hspa1b, hsc70, 109953735 [HSPA1_6_8], 109967531 [HSPA1_6_8], 109967559 [HSPA1_6_8], 109972024 [HSPA1_6_8], 109972025 [HSPA1_6_8], 109973094 [HSPA1_6_8]) -| mapk8a group (mapk8a, mapk8b, mapk10, mapk9)
- mapk8a group --- mapk8ip3; 109959281 [CRK]
- mapk8a group phosphorylates jun group (jun, fosaa, fosab, 109970022 [FOS]), jund/109969273 [JUND], elk1 and tp53
- the complex of srfb/109971761 [SRF] + elk4 + elk1 => fosaa/fosab/109970022 [FOS]
- srfb/109971761 [SRF] --- elk1; elk4
- rac1 group (rac1, cdc42l, rac2, rac3b, 109971550 [RAC1], 109966735 [CDC42], 109968874 [CDC42], 109971977 [CDC42]) -> pak1/pak2b
- pak1/pak2b phosphorylates map3k2/map3k22/map3k3
- map3k9/map3k10/map3k21 phosphorylates map2k7
- map2k7 --- mapk8ip3
- map2k7 phosphorylates mapk8a group
- map3k8 phosphorylates map3k14b/map3k14a, kctd2 group (kctd2, ikbkb, ikbkg, 109961044 [IKBKA]), map2k1 and map2k2a/109967020 [MAP2K2]
- kctd2 group ..> nfkb1/nfkb2/rela
- map3k14b/map3k14a ..> nfkb1/nfkb2/rela
- map3k14b/map3k14a phosphorylates kctd2 group
- ppm1aa/ppm1nb -| map2k6/109972262 [MAP2K6]; map2k7; map2k4a/map2k4b (dephosphorylation)
- map2k4a/map2k4b --- mapk8ip3; 109959281 [CRK]; flna; arrb1/arrb2
- map2k4a/map2k4b phosphorylates mapk8a group
- map2k6/109972262 [MAP2K6] phosphorylates mapk14b group (mapk14b, mapk12a, mapk13, mapk14a, mapk11, 109967181 [P38])
- mapk14b group phosphorylates atf2, elk1, tp53, elk4, ddit3, max/109967965 [MAX], mef2cb/109953179 [MEF2C], mapkapk5, mapkapk2a/mapkapk3/109964541 [MAPKAPK3], rps6ka5/rps6ka4 and cdc25b
- rps6ka5/rps6ka4 phosphorylates atf4a/atf4b
- mapkapk2a/mapkapk3/109964541 [MAPKAPK3] phosphorylates hspb1/109970803 [HSPB1] and atf4a/atf4b
- mapkapk5 phosphorylates hspb1/109970803 [HSPB1]
- mapk8ip1b/mapk8ip2/109952770 [MAPK8IP1] --- mapk8a group; map2k7; 109969442 [MAP3K11]
- 109969442 [MAP3K11] --- mapk8ip3
- 109969442 [MAP3K11] phosphorylates map2k7
- dusp5 group (dusp5, dusp2, dusp4, dusp16, dusp8a, dusp7, dusp10, 109966139 [DUSP2S]) -| mapk8a group; mapk14b group (dephosphorylation)
- mecom -| mapk8a group
- 109974719 [TNF] -> tnfrsf1a/109972122 [TNFRSF1A]
- tnfrsf1a/109972122 [TNFRSF1A] is linked to tradd (relation type not given)
- tradd -> traf2a/traf2b/109969783 [TRAF2]
- tradd -> casp3b/casp3a (indirect effect)
- casp3b/casp3a -> stk3/109952625 [STK4]; pak1/pak2b
- traf2a/traf2b/109969783 [TRAF2] -> map4k2; map3k5/109954686 [MAP3K5]; tab1
- tab1 -> map3k7/109959709 [MAP3K7]
- map3k7/109959709 [MAP3K7] phosphorylates map3k14b/map3k14a, kctd2 group, map2k6/109972262 [MAP2K6] and nlk1/nlk2
- map3k5/109954686 [MAP3K5] phosphorylates map2k6/109972262 [MAP2K6]
- 109951327 [IL1B]/109953309 [IL1B] -> il1rap/109968094 [IL1R1]
- il1rap/109968094 [IL1R1] -> myd88
- myd88 -> irak1/irak4
- irak1/irak4 -> traf6 (indirect effect)
- traf6 --- tab1
- faslg/cd40lg -> 109960379 [TNFRSF6]
- 109960379 [TNFRSF6] -> daxx
- daxx -> map3k5/109954686 [MAP3K5]
- tgfb1a group (tgfb1a, tgfb5, tgfb2, tgfb3, 109969998 [TGFB3]) -> tgfbr2a group (tgfbr2a, tgfbr2l, tgfbr1b, 109966655 [TGFBR2])
- tgfbr2a group -> daxx
- map3k12/map3k13 phosphorylates map2k7
- map3k20a/map3k20b phosphorylates map2k7
- akt2 group (akt2, akt3a, akt1, akt3b, 109972703 [AKT]) -| map3k5/109954686 [MAP3K5]; map2k4a/map2k4b (phosphorylation)
- ptprr group -| mapk8a group; mapk14b group (dephosphorylation)
- gadd45ga group (gadd45ga, gadd45b, gadd45ab, gadd45aa, 109952067 [GADD45], 109954145 [GADD45], 109973653 [GADD45], 109973654 [GADD45]) -> map3k4
- map3k4 -> map2k6/109972262 [MAP2K6] (phosphorylation)
- tab2 --- traf6
- tab2 -> map3k7/109959709 [MAP3K7]
- ecsit --- traf6
- taok3a group (taok3a, taok2a, taok1a, taok3b, taok2b, 109970454 [TAO]) -> map2k6/109972262 [MAP2K6] (phosphorylation)
- ppm1ba/ppm1bb -| map3k7/109959709 [MAP3K7] (dephosphorylation)
- ppp5c -| map3k5/109954686 [MAP3K5] (dephosphorylation)
- map2k5 phosphorylates mapk7

## Genes
- casp3b (109957512): caspase-3 isoform X1 [K02187; EC 3.4.22.56]
- casp3a (109972113): caspase-3-like [K02187; EC 3.4.22.56]
- daxx (109970749): death domain-associated protein 6 [K02308]
- nfkb1 (109956744): LOW QUALITY PROTEIN: nuclear factor NF-kappa-B p105 subunit [K02580]
- ngfa (109969589): nerve growth factor-like [K02582]
- ngfb (109974568): nerve growth factor-like [K02582]
- ngfrb (109963096): tumor necrosis factor receptor superfamily member 16-like [K02583]
- prkcab (109971535): protein kinase C alpha type isoform X1 [K02677; EC 2.7.11.13]
- 109971994: protein kinase C alpha type-like [K02677; EC 2.7.11.13]
- hrasa (109970774): GTPase HRas [K02833]
- sos1 (109971796): son of sevenless homolog 1 [K03099]
- sos2 (109973380): LOW QUALITY PROTEIN: son of sevenless homolog 2 [K03099]
- 109974719: tumor necrosis factor-like [K03156]
- tnfrsf1a (109966194): tumor necrosis factor receptor superfamily member 1A [K03158]
- 109972122: tumor necrosis factor receptor superfamily member 1A-like isoform X1 [K03158]
- tradd (109965769): tumor necrosis factor receptor type 1-associated DEATH domain protein [K03171]
- traf2a (109959637): TNF receptor-associated factor 2-like isoform X1 [K03173; EC 2.3.2.27]
- traf2b (109960623): TNF receptor-associated factor 2 [K03173; EC 2.3.2.27]
- 109969783: TNF receptor-associated factor 2-like [K03173; EC 2.3.2.27]
- traf6 (109965061): TNF receptor-associated factor 6 [K03175; EC 2.3.2.27]
- ntrk1 (109965566): high affinity nerve growth factor receptor isoform X1 [K03176; EC 2.7.10.1]
- 109953735: heat shock 70 kDa protein 1-like [K03283]
- 109967531: heat shock 70 kDa protein 1-like [K03283]
- 109967559: heat shock 70 kDa protein 1 [K03283]
- hspa1b (109971588): heat shock 70 kDa protein-like [K03283]
- hsc70 (109971690): heat shock cognate 71 kDa protein-like [K03283]
- 109972024: heat shock cognate 70 kDa protein [K03283]
- 109972025: heat shock cognate 71 kDa protein-like [K03283]
- 109973094: heat shock cognate 71 kDa protein-like [K03283]
- cacna1ab (109970352): voltage-dependent calcium channel P/Q type alpha-1A [K04344]
- prkacab (109952408): cAMP-dependent protein kinase catalytic subunit alpha [K04345; EC 2.7.11.11]
- prkacbb (109957708): cAMP-dependent protein kinase catalytic subunit beta [K04345; EC 2.7.11.11]
- prkacba (109958253): cAMP-dependent protein kinase catalytic subunit beta-like isoform X1 [K04345; EC 2.7.11.11]
- prkacaa (109965931): cAMP-dependent protein kinase catalytic subunit alpha [K04345; EC 2.7.11.11]
- gna12a (109968205): guanine nucleotide-binding protein subunit alpha-12 [K04346]
- gng12b (109965721): guanine nucleotide-binding protein G(I)/G(S)/G(O) subunit gamma-12-like isoform X1 [K04347]
- gng12a (109969391): guanine nucleotide-binding protein G(I)/G(S)/G(O) subunit gamma-12 [K04347]
- 109969468: guanine nucleotide-binding protein G(I)/G(S)/G(O) subunit gamma-7-like [K04347]
- ppp3ccb (109951184): serine/threonine-protein phosphatase 2B catalytic subunit gamma isoform-like isoform X1 [K04348; EC 3.1.3.16]
- ppp3cca (109954803): serine/threonine-protein phosphatase 2B catalytic subunit gamma isoform-like isoform X1 [K04348; EC 3.1.3.16]
- ppp3cb (109957510): serine/threonine-protein phosphatase 2B catalytic subunit alpha isoform-like [K04348; EC 3.1.3.16]
- 109959582: serine/threonine-protein phosphatase 2B catalytic subunit alpha isoform-like isoform X1 [K04348; EC 3.1.3.16]
- 109973877: serine/threonine-protein phosphatase 2B catalytic subunit alpha isoform-like [K04348; EC 3.1.3.16]
- rasgrp4 (109963281): RAS guanyl-releasing protein 1 [K04350]
- rasgrp1 (109967968): RAS guanyl-releasing protein 1 [K04350]
- rasa1 (109956915): Ras GTPase-activating protein 1 [K04352]
- bdnf (109963004): brain-derived neurotrophic factor isoform X1 [K04355]
- ntf3 (109960856): neurotrophin-3 [K04356]
- egf (109964289): pro-epidermal growth factor-like [K04357]
- 109951213: fibroblast growth factor 18-like isoform X1 [K04358]
- fgf5 (109957457): fibroblast growth factor 5 [K04358]
- fgf20b (109957559): fibroblast growth factor 20-like [K04358]
- fgf8b (109957929): fibroblast growth factor 8b-like [K04358]
- fgf17 (109959724): fibroblast growth factor 17 [K04358]
- fgf6 (109961842): fibroblast growth factor 6 [K04358]
- fgf7 (109963361): fibroblast growth factor 7 [K04358]
- 109963451: fibroblast growth factor 10-like [K04358]
- 109963772: fibroblast growth factor 4-like [K04358]
- 109964317: fibroblast growth factor 8 [K04358]
- fgf22 (109966960): fibroblast growth factor 22-like [K04358]
- fgf3 (109967862): fibroblast growth factor 3 isoform X1 [K04358]
- fgf4 (109967865): fibroblast growth factor 4B-like [K04358]
- 109969686: fibroblast growth factor 6-like [K04358]
- 109970699: fibroblast growth factor 20-like [K04358]
- fgf16 (109971151): fibroblast growth factor 16 [K04358]
- fgf24 (109972035): fibroblast growth factor 18-like [K04358]
- 109952877: platelet-derived growth factor subunit A-like [K04359]
- pdgfab (109972908): platelet-derived growth factor subunit A isoform X1 [K04359]
- ntrk2a (109961608): BDNF/NT-3 growth factors receptor isoform X1 [K04360; EC 2.7.10.1]
- ntrk2b (109972366): BDNF/NT-3 growth factors receptor-like [K04360; EC 2.7.10.1]
- 109953264: melanoma receptor tyrosine-protein kinase-like [K04361; EC 2.7.10.1]
- egfra (109955384): LOW QUALITY PROTEIN: epidermal growth factor receptor-like [K04361; EC 2.7.10.1]
- fgfr1a (109954836): fibroblast growth factor receptor 1-A-like isoform X1 [K04362; EC 2.7.10.1]
- pdgfra (109962087): platelet-derived growth factor receptor alpha [K04363; EC 2.7.10.1]
- grb2b (109973503): growth factor receptor-bound protein 2 [K04364]
- braf (109964703): serine/threonine-protein kinase B-raf isoform X1 [K04365; EC 2.7.11.1]
- raf1a (109966113): RAF proto-oncogene serine/threonine-protein kinase isoform X1 [K04366; EC 2.7.11.1]
- map2k1 (109971216): dual specificity mitogen-activated protein kinase kinase 1 [K04368; EC 2.7.12.2]
- 109967020: dual specificity mitogen-activated protein kinase kinase 2-like [K04369; EC 2.7.12.2]
- map2k2a (109974179): dual specificity mitogen-activated protein kinase kinase 2 [K04369; EC 2.7.12.2]
- lamtor3 (109959771): ragulator complex protein LAMTOR3 [K04370]
- mapk1 (109951143): mitogen-activated protein kinase 1 [K04371; EC 2.7.11.24]
- mapk3 (109958888): mitogen-activated protein kinase 1-like [K04371; EC 2.7.11.24]
- mknk2b (109961700): MAP kinase-interacting serine/threonine-protein kinase 2 [K04372; EC 2.7.11.1]
- mknk1 (109964046): MAP kinase-interacting serine/threonine-protein kinase 1 isoform X1 [K04372; EC 2.7.11.1]
- rps6ka3b (109951058): ribosomal protein S6 kinase alpha-3 isoform X1 [K04373; EC 2.7.11.1]
- rps6ka1 (109955185): ribosomal protein S6 kinase alpha-1 isoform X1 [K04373; EC 2.7.11.1]
- rps6kal (109957509): ribosomal protein S6 kinase alpha-6 [K04373; EC 2.7.11.1]
- rps6ka2 (109969023): ribosomal protein S6 kinase alpha-2-like [K04373; EC 2.7.11.1]
- atf4a (109951619): cyclic AMP-dependent transcription factor ATF-4-like [K04374]
- atf4b (109972433): cyclic AMP-dependent transcription factor ATF-4-like [K04374]
- elk1 (109968600): ETS domain-containing protein Elk-1 isoform X1 [K04375]
- elk4 (109973420): ETS domain-containing protein Elk-4 [K04376]
- myca (109971489): myc proto-oncogene protein isoform X1 [K04377]
- 109973991: LOW QUALITY PROTEIN: transcriptional regulator Myc-B-like [K04377]
- mych (109974776): transcriptional regulator Myc-2-like [K04377]
- srfb (109958683): serum response factor [K04378]
- 109971761: serum response factor [K04378]
- fosaa (109955143): proto-oncogene c-Fos-like isoform X1 [K04379]
- fosab (109969997): proto-oncogene c-Fos-like [K04379]
- 109970022: proto-oncogene c-Fos-like [K04379]
- 109962772: microtubule-associated protein tau-like [K04380]
- maptb (109972672): microtubule-associated protein tau-like [K04380]
- stmn1a (109963700): stathmin-like [K04381]
- stmn1b (109964886): stathmin-like isoform X1 [K04381]
- 109968094: interleukin 1 receptor type I [K04386]
- tgfbr2a (109958786): TGF-beta receptor type-2-like [K04388; EC 2.7.11.30]
- 109966655: TGF-beta receptor type-2-like isoform X1 [K04388; EC 2.7.11.30]
- tgfbr2l (109971941): TGF-beta receptor type-2-like [K04388; EC 2.7.11.30]
- faslg (109952425): tumor necrosis factor ligand superfamily member 6-like [K04389]
- cd40lg (109955330): tumor necrosis factor ligand superfamily member 6-like [K04389]
- 109960379: tumor necrosis factor receptor superfamily member 6 [K04390]
- rac1 (109969180): ras-related C3 botulinum toxin substrate 1 [K04392]
- 109971550: ras-related C3 botulinum toxin substrate 1-like [K04392]
- cdc42l (109966191): cell division control protein 42 homolog [K04393]
- 109966735: cell division control protein 42 homolog isoform X1 [K04393]
- 109968874: cell division control protein 42 homolog [K04393]
- 109971977: cell division control protein 42 homolog [K04393]
- 109952067: growth arrest and DNA damage-inducible protein GADD45 beta-like [K04402]
- 109954145: growth arrest and DNA damage-inducible protein GADD45 gamma-like [K04402]
- gadd45ga (109956503): growth arrest and DNA damage-inducible protein GADD45 gamma-like [K04402]
- gadd45b (109965191): growth arrest and DNA damage-inducible protein GADD45 beta [K04402]
- gadd45ab (109965752): growth arrest and DNA damage-inducible protein GADD45 alpha-like [K04402]
- gadd45aa (109969313): growth arrest and DNA damage-inducible protein GADD45 alpha isoform X1 [K04402]
- 109973653: growth arrest and DNA damage-inducible protein GADD45 gamma-like [K04402]
- 109973654: growth arrest and DNA damage-inducible protein GADD45 gamma-like [K04402]
- tab1 (109975048): TGF-beta-activated kinase 1 and MAP3K7-binding protein 1 [K04403]
- tab2 (109968091): LOW QUALITY PROTEIN: TGF-beta-activated kinase 1 and MAP3K7-binding protein 2 [K04404]
- ecsit (109957235): evolutionarily conserved signaling intermediate in Toll pathway, mitochondrial [K04405]
- map4k3 (109961122): mitogen-activated protein kinase kinase kinase kinase 3 isoform X1 [K04406; EC 2.7.11.1]
- 109955681: traf2 and NCK-interacting protein kinase-like isoform X1 [K04407; EC 2.7.11.1]
- 109957492: mitogen-activated protein kinase kinase kinase kinase 4-like isoform X1 [K04407; EC 2.7.11.1]
- 109974034: traf2 and NCK-interacting protein kinase-like isoform X1 [K04407; EC 2.7.11.1]
- pak1 (109973760): serine/threonine-protein kinase PAK 1 [K04409; EC 2.7.11.1]
- pak2b (109962075): serine/threonine-protein kinase PAK 2 [K04410; EC 2.7.11.1]
- 109952625: LOW QUALITY PROTEIN: serine/threonine-protein kinase 4-like [K04411]
- stk3 (109958752): serine/threonine-protein kinase 3 [K04412]
- map4k2 (109957216): mitogen-activated protein kinase kinase kinase kinase 2 isoform X1 [K04414; EC 2.7.11.1]
- map3k8 (109974520): mitogen-activated protein kinase kinase kinase 8 [K04415; EC 2.7.11.25]
- map3k9 (109973381): mitogen-activated protein kinase kinase kinase 9 [K04417; EC 2.7.11.25]
- map3k10 (109974338): mitogen-activated protein kinase kinase kinase 10 [K04418; EC 2.7.11.25]
- 109969442: mitogen-activated protein kinase kinase kinase 11-like [K04419; EC 2.7.11.25]
- map3k2 (109955649): mitogen-activated protein kinase kinase kinase 2 [K04420; EC 2.7.11.25]
- map3k22 (109961492): mitogen-activated protein kinase kinase kinase 3-like isoform X1 [K04421; EC 2.7.11.25]
- map3k3 (109963171): mitogen-activated protein kinase kinase kinase 3 [K04421; EC 2.7.11.25]
- map3k13 (109957145): mitogen-activated protein kinase kinase kinase 13 [K04422; EC 2.7.11.25]
- map3k12 (109955638): mitogen-activated protein kinase kinase kinase 12 [K04423; EC 2.7.11.25]
- map3k12 (109966142): mitogen-activated protein kinase kinase kinase 12-like [K04423; EC 2.7.11.25]
- map3k20a (109958042): mitogen-activated protein kinase kinase kinase MLT [K04424; EC 2.7.11.25]
- map3k20b (109969321): mitogen-activated protein kinase kinase kinase MLT-like [K04424; EC 2.7.11.25]
- 109954686: mitogen-activated protein kinase kinase kinase 5-like isoform X1 [K04426; EC 2.7.11.25]
- map3k5 (109962300): mitogen-activated protein kinase kinase kinase 5 [K04426; EC 2.7.11.25]
- 109959709: mitogen-activated protein kinase kinase kinase 7-like [K04427; EC 2.7.11.25]
- map3k7 (109967378): mitogen-activated protein kinase kinase kinase 7 isoform X1 [K04427; EC 2.7.11.25]
- map3k4 (109961895): mitogen-activated protein kinase kinase kinase 4 isoform X1 [K04428; EC 2.7.11.25]
- taok3a (109959094): serine/threonine-protein kinase TAO3 [K04429; EC 2.7.11.1]
- taok2a (109967558): LOW QUALITY PROTEIN: serine/threonine-protein kinase TAO2-like [K04429; EC 2.7.11.1]
- taok1a (109968528): serine/threonine-protein kinase TAO1-like [K04429; EC 2.7.11.1]
- 109970454: LOW QUALITY PROTEIN: serine/threonine-protein kinase TAO1-like [K04429; EC 2.7.11.1]
- taok3b (109970817): serine/threonine-protein kinase TAO3-like [K04429; EC 2.7.11.1]
- taok2b (109973600): serine/threonine-protein kinase TAO2-like isoform X1 [K04429; EC 2.7.11.1]
- map2k4a (109962855): dual specificity mitogen-activated protein kinase kinase 4-like isoform X1 [K04430; EC 2.7.12.2]
- map2k4b (109966673): dual specificity mitogen-activated protein kinase kinase 4-like [K04430; EC 2.7.12.2]
- map2k7 (109966260): dual specificity mitogen-activated protein kinase kinase 7 isoform X1 [K04431; EC 2.7.12.2]
- map2k6 (109962725): dual specificity mitogen-activated protein kinase kinase 6 isoform X1 [K04433; EC 2.7.12.2]
- 109972262: dual specificity mitogen-activated protein kinase kinase 6-like [K04433; EC 2.7.12.2]
- 109952770: C-Jun-amino-terminal kinase-interacting protein 2-like isoform X1 [K04434]
- mapk8ip1b (109965074): C-Jun-amino-terminal kinase-interacting protein 1 isoform X1 [K04434]
- mapk8ip2 (109967467): C-Jun-amino-terminal kinase-interacting protein 2 isoform X1 [K04435]
- mapk8ip3 (109958874): mitogen-activated protein kinase 8 interacting protein 3 [K04436]
- flna (109969966): filamin-A-like isoform X1 [K04437]
- 109959281: adapter molecule crk-like [K04438]
- arrb1 (109951800): beta-arrestin-1 isoform X1 [K04439]
- arrb2 (109952317): beta-arrestin-2 isoform X1 [K04439]
- mapk8a (109961054): mitogen-activated protein kinase 8 isoform X1 [K04440; EC 2.7.11.24]
- mapk8b (109969172): mitogen-activated protein kinase 8-like [K04440; EC 2.7.11.24]
- mapk10 (109972323): mitogen-activated protein kinase 10 [K04440; EC 2.7.11.24]
- mapk9 (109973158): mitogen-activated protein kinase 9-like isoform X1 [K04440; EC 2.7.11.24]
- mapk14b (109956159): mitogen-activated protein kinase 14A isoform X1 [K04441; EC 2.7.11.24]
- mapk12a (109961826): mitogen-activated protein kinase 12-like [K04441; EC 2.7.11.24]
- 109967181: mitogen-activated protein kinase 14A-like [K04441; EC 2.7.11.24]
- mapk13 (109967219): mitogen-activated protein kinase 13-like [K04441; EC 2.7.11.24]
- mapk14a (109969176): mitogen-activated protein kinase 14A-like isoform X1 [K04441; EC 2.7.11.24]
- mapk11 (109971135): mitogen-activated protein kinase 11-like isoform X1 [K04441; EC 2.7.11.24]
- mapkapk5 (109956634): MAP kinase-activated protein kinase 5 isoform X1 [K04442; EC 2.7.11.1]
- mapkapk2a (109956193): MAP kinase-activated protein kinase 2-like [K04443; EC 2.7.11.1]
- mapkapk3 (109955902): MAP kinase-activated protein kinase 2-like [K04444; EC 2.7.11.1]
- 109964541: MAP kinase-activated protein kinase 2-like [K04444; EC 2.7.11.1]
- rps6ka5 (109964596): ribosomal protein S6 kinase alpha-5-like [K04445; EC 2.7.11.1]
- jun (109952420): LOW QUALITY PROTEIN: transcription factor AP-1-like [K04448]
- jun (109970646): LOW QUALITY PROTEIN: transcription factor AP-1 [K04448]
- jund (109966832): transcription factor jun-D [K04449]
- 109969273: transcription factor jun-D [K04449]
- atf2 (109958112): cyclic AMP-dependent transcription factor ATF-2 [K04450]
- tp53 (109951400): cellular tumor antigen p53 [K04451]
- ddit3 (109965745): DNA damage-inducible transcript 3 protein [K04452]
- max (109962355): LOW QUALITY PROTEIN: protein max-like [K04453]
- 109967965: protein max-like [K04453]
- 109953179: myocyte-specific enhancer factor 2C-like [K04454]
- mef2cb (109956951): myocyte-specific enhancer factor 2C isoform X1 [K04454]
- hspb1 (109967032): heat shock protein beta-1 [K04455]
- 109970803: heat shock protein beta-1-like [K04455]
- akt2 (109960381): RAC-beta serine/threonine-protein kinase [K04456; EC 2.7.11.1]
- akt3a (109962723): RAC-gamma serine/threonine-protein kinase isoform X1 [K04456; EC 2.7.11.1]
- akt1 (109968350): RAC-alpha serine/threonine-protein kinase [K04456; EC 2.7.11.1]
- 109972703: RAC-beta serine/threonine-protein kinase-like [K04456; EC 2.7.11.1]
- akt3b (109974815): RAC-gamma serine/threonine-protein kinase-like [K04456; EC 2.7.11.1]
- ppm1aa (109955183): protein phosphatase 1A isoform X1 [K04457; EC 3.1.3.16]
- ppm1nb (109959393): protein phosphatase 1A-like [K04457; EC 3.1.3.16]
- ptprr (109967679): receptor-type tyrosine-protein phosphatase R isoform X1 [K04458; EC 3.1.3.48]
- dusp5 (109951834): dual specificity protein phosphatase 5 [K04459; EC 3.1.3.16, 3.1.3.48]
- dusp2 (109956569): dual specificity protein phosphatase 2-like [K04459; EC 3.1.3.16, 3.1.3.48]
- dusp4 (109965657): dual specificity protein phosphatase 4-like [K04459; EC 3.1.3.16, 3.1.3.48]
- 109966139: dual specificity protein phosphatase 7-like [K04459; EC 3.1.3.16, 3.1.3.48]
- dusp16 (109967677): dual specificity protein phosphatase 16 [K04459; EC 3.1.3.16, 3.1.3.48]
- dusp8a (109967879): dual specificity protein phosphatase 8 isoform X1 [K04459; EC 3.1.3.16, 3.1.3.48]
- dusp7 (109973770): dual specificity protein phosphatase 7 [K04459; EC 3.1.3.16, 3.1.3.48]
- ppp5c (109963280): serine/threonine-protein phosphatase 5 [K04460; EC 3.1.3.16]
- ppm1ba (109960982): protein phosphatase 1B isoform X1 [K04461; EC 3.1.3.16]
- ppm1bb (109962968): protein phosphatase 1B-like [K04461; EC 3.1.3.16]
- mecom (109960327): MDS1 and EVI1 complex locus protein EVI1 isoform X1 [K04462; EC 2.1.1.367]
- map2k5 (109963319): dual specificity mitogen-activated protein kinase kinase 5 isoform X1 [K04463; EC 2.7.12.2]
- mapk7 (109963593): mitogen-activated protein kinase 7-like isoform X1 [K04464; EC 2.7.11.24]
- map3k14b (109962735): uncharacterized protein LOC109962735 isoform X1 [K04466; EC 2.7.11.25]
- map3k14a (109964259): mitogen-activated protein kinase kinase kinase 14-like isoform X1 [K04466; EC 2.7.11.25]
- 109961044: inhibitor of nuclear factor kappa-B kinase subunit alpha-like isoform X1 [K04467; EC 2.7.11.10]
- kctd2 (109962729): BTB/POZ domain-containing protein KCTD2 isoform X1 [K04467; EC 2.7.11.10]
- nlk1 (109967568): serine/threonine-protein kinase NLK2-like [K04468; EC 2.7.11.24]
- nlk2 (109971045): LOW QUALITY PROTEIN: serine/threonine-protein kinase NLK-like [K04468; EC 2.7.11.24]
- nfkb2 (109973000): nuclear factor of kappa light polypeptide gene enhancer in B-cells 2 [K04469]
- 109951327: interleukin-1 beta-like [K04519]
- 109953309: interleukin-1 beta-like [K04519]
- 109952337: insulin-like [K04526]
- 109955249: insulin-like [K04526]
- 109959979: insulin-like [K04526]
- 109968712: insulin [K04526]
- insra (109955317): insulin receptor-like [K04527; EC 2.7.10.1]
- insrb (109967473): LOW QUALITY PROTEIN: insulin receptor-like [K04527; EC 2.7.10.1]
- tgfbr1b (109965533): TGF-beta receptor type-1-like isoform X1 [K04674; EC 2.7.11.30]
- il1rap (109973263): interleukin 1 receptor accessory protein [K04723]
- myd88 (109961464): myeloid differentiation primary response protein MyD88 [K04729]
- irak1 (109967881): interleukin-1 receptor-associated kinase 1 isoform X1 [K04730; EC 2.7.11.1]
- irak4 (109973145): interleukin-1 receptor-associated kinase 4 isoform X1 [K04733; EC 2.7.11.1]
- rela (109969432): transcription factor p65 [K04735]
- 109959665: LOW QUALITY PROTEIN: voltage-dependent N-type calcium channel subunit alpha-1B-like [K04849]
- cacna1c (109959866): voltage-dependent L-type calcium channel subunit alpha-1C-like isoform X1 [K04850]
- 109951925: LOW QUALITY PROTEIN: voltage-dependent L-type calcium channel subunit alpha-1D-like [K04851]
- cacna1d (109970859): voltage-dependent L-type calcium channel subunit alpha-1D isoform X1 [K04851]
- cacna1eb (109957742): voltage-dependent calcium channel R type alpha-1E [K04852]
- cacna1ea (109967437): voltage-dependent calcium channel R type alpha-1E [K04852]
- 109953071: voltage-dependent L-type calcium channel subunit alpha-1F-like isoform X1 [K04853]
- cacna1g (109972854): voltage-dependent calcium channel T type alpha-1G [K04854]
- cacna1ha (109958865): voltage-dependent calcium channel T type alpha-1H [K04855]
- cacna1sb (109968827): voltage-dependent L-type calcium channel subunit alpha-1S [K04857]
- cacna2d1a (109959825): voltage-dependent calcium channel subunit alpha-2/delta-1-like isoform X1 [K04858]
- cacna2d1 (109967519): voltage-dependent calcium channel subunit alpha-2/delta-1 isoform X1 [K04858]
- cacna2d2b (109952382): voltage-dependent calcium channel subunit alpha-2/delta-2-like [K04859]
- 109959020: voltage-dependent calcium channel subunit alpha-2/delta-2-like [K04859]
- 109951927: voltage-dependent calcium channel subunit alpha-2/delta-3-like [K04860]
- cacna2d3a (109971450): voltage-dependent calcium channel subunit alpha-2/delta-3 isoform X1 [K04860]
- 109956360: voltage-dependent calcium channel subunit alpha-2/delta-4-like [K04861]
- cacnb1 (109963145): voltage-dependent L-type calcium channel subunit beta-1-like [K04862]
- cacnb2a (109951756): voltage-dependent L-type calcium channel subunit beta-2 isoform X1 [K04863]
- cacnb2b (109955415): voltage-dependent L-type calcium channel subunit beta-3-like [K04863]
- cacnb3a (109966068): voltage-dependent L-type calcium channel subunit beta-3-like isoform X1 [K04864]
- cacnb3b (109971856): voltage-dependent L-type calcium channel subunit beta-4-like isoform X1 [K04864]
- 109960559: voltage-dependent L-type calcium channel subunit beta-4-like isoform X1 [K04865]
- cacnb4a (109974011): voltage-dependent L-type calcium channel subunit beta-4 isoform X1 [K04865]
- cacng1b (109969450): voltage-dependent calcium channel gamma-1 subunit-like [K04866]
- cacng1 (109971996): voltage-dependent calcium channel gamma-1 subunit [K04866]
- cacng2a (109963119): voltage-dependent calcium channel gamma-2 subunit [K04867]
- cacng2b (109975051): voltage-dependent calcium channel gamma-2 subunit [K04867]
- cacng3b (109958934): LOW QUALITY PROTEIN: voltage-dependent calcium channel gamma-3 subunit [K04868]
- cacng3a (109968232): voltage-dependent calcium channel gamma-3 subunit-like [K04868]
- 109969519: voltage-dependent calcium channel gamma-4 subunit-like [K04869]
- cacng4 (109971995): voltage-dependent calcium channel gamma-4 subunit [K04869]
- cacng5b (109971527): voltage-dependent calcium channel gamma-5 subunit [K04870]
- cacng5 (109971991): voltage-dependent calcium channel gamma-5 subunit [K04870]
- cacng6 (109968888): LOW QUALITY PROTEIN: voltage-dependent calcium channel gamma-6 subunit [K04871]
- cacng6b (109970192): voltage-dependent calcium channel gamma-6 subunit-like [K04871]
- cacng7a (109968895): voltage-dependent calcium channel gamma-7 subunit-like isoform X1 [K04872]
- cacng7b (109970171): voltage-dependent calcium channel gamma-7 subunit-like [K04872]
- 109968892: voltage-dependent calcium channel gamma-4 subunit-like [K04873]
- cacng8b (109970234): voltage-dependent calcium channel gamma-4 subunit-like isoform X1 [K04873]
- erbb2 (109973611): LOW QUALITY PROTEIN: receptor tyrosine-protein kinase erbB-2 [K05083; EC 2.7.10.1]
- erbb3a (109964444): receptor tyrosine-protein kinase erbB-3 [K05084; EC 2.7.10.1]
- erbb3b (109971109): LOW QUALITY PROTEIN: receptor tyrosine-protein kinase erbB-3-like [K05084; EC 2.7.10.1]
- erbb4 (109968758): receptor tyrosine-protein kinase erbB-4 isoform X1 [K05085; EC 2.7.10.1]
- igf1ra (109966709): insulin-like growth factor 1 receptor [K05087; EC 2.7.10.1]
- 109969948: insulin-like growth factor 1 receptor isoform X1 [K05087; EC 2.7.10.1]
- 109955104: platelet-derived growth factor receptor beta-like [K05089; EC 2.7.10.1]
- pdgfrb (109973182): LOW QUALITY PROTEIN: platelet-derived growth factor receptor beta-like [K05089; EC 2.7.10.1]
- csf1rb (109955132): macrophage colony-stimulating factor 1 receptor 2-like [K05090; EC 2.7.10.1]
- csf1ra (109973187): macrophage colony-stimulating factor 1 receptor 1-like [K05090; EC 2.7.10.1]
- kitb (109958402): mast/stem cell growth factor receptor kita-like [K05091; EC 2.7.10.1]
- kita (109962036): mast/stem cell growth factor receptor Kit-like isoform X1 [K05091; EC 2.7.10.1]
- 109960111: receptor-type tyrosine-protein kinase FLT3-like [K05092; EC 2.7.10.1]
- fgfr2 (109959332): fibroblast growth factor receptor 2 isoform X1 [K05093; EC 2.7.10.1]
- fgfr3 (109962419): fibroblast growth factor receptor 3 isoform X1 [K05094; EC 2.7.10.1]
- fgfr4 (109959288): fibroblast growth factor receptor 4-like [K05095; EC 2.7.10.1]
- kdrl (109952200): vascular endothelial growth factor receptor kdr-like [K05096; EC 2.7.10.1]
- flt1 (109960158): vascular endothelial growth factor receptor 1 isoform X1 [K05096; EC 2.7.10.1]
- flt4 (109968381): LOW QUALITY PROTEIN: vascular endothelial growth factor receptor 3-like [K05097; EC 2.7.10.1]
- kdr (109962035): vascular endothelial growth factor receptor 2 isoform X1 [K05098; EC 2.7.10.1]
- met (109956390): hepatocyte growth factor receptor [K05099; EC 2.7.10.1]
- epha2a (109959053): LOW QUALITY PROTEIN: ephrin type-A receptor 2-like [K05103; EC 2.7.10.1]
- epha2b (109967212): ephrin type-A receptor 2 isoform X1 [K05103; EC 2.7.10.1]
- ret (109958407): proto-oncogene tyrosine-protein kinase receptor Ret [K05126; EC 2.7.10.1]
- vegfaa (109952640): vascular endothelial growth factor A-A-like isoform X1 [K05448]
- vegfba (109955363): vascular endothelial growth factor B [K05448]
- vegfab (109973830): vascular endothelial growth factor A-A-like isoform X1 [K05448]
- 109960490: vascular endothelial growth factor C-like isoform X1 [K05449]
- vegfc (109965186): vascular endothelial growth factor C-like isoform X1 [K05449]
- vegfd (109965880): vascular endothelial growth factor D [K05449]
- pdgfc (109964277): platelet-derived growth factor C isoform X1 [K05450]
- pdgfd (109971615): platelet-derived growth factor D [K05450]
- 109961517: glial cell line-derived neurotrophic factor-like [K05452]
- gdnfa (109970801): glial cell line-derived neurotrophic factor [K05452]
- igf1 (109967822): insulin-like growth factor I isoform X1 [K05459]
- 109971005: insulin-like growth factor I [K05459]
- hgfa (109959804): hepatocyte growth factor-like isoform X1 [K05460]
- hgfb (109967266): hepatocyte growth factor [K05460]
- kitlga (109956329): kit ligand [K05461]
- 109959875: uncharacterized protein LOC109959875 [K05461]
- efna5b (109956594): ephrin-A5b-like isoform X1 [K05462]
- efna1b (109964162): ephrin-A1-like [K05462]
- efna4 (109964176): ephrin-A4-like [K05462]
- efna2b (109965231): ephrin-A2 [K05462]
- efna2a (109969626): ephrin-A2-like isoform X1 [K05462]
- 109973660: ephrin-A5b-like [K05462]
- efna3a (109973910): ephrin-A3-like [K05462]
- efna1a (109973926): ephrin-A1-like isoform X1 [K05462]
- angpt4 (109952628): LOW QUALITY PROTEIN: angiopoietin-4-like [K05465]
- angpt1 (109958637): angiopoietin-1 isoform X1 [K05465]
- angpt2b (109951740): angiopoietin-2-like isoform X1 [K05466]
- angpt2a (109961914): angiopoietin-2 [K05466]
- cdc25b (109962433): M-phase inducer phosphatase 2 isoform X1 [K05866; EC 3.1.3.48]
- ppp3r1 (109961064): calcineurin subunit B type 1 [K06268]
- ikbkb (109956664): inhibitor of nuclear factor kappa-B kinase subunit beta [K07209; EC 2.7.11.10]
- ikbkg (109969980): NF-kappa-B essential modulator-like isoform X1 [K07210]
- 109958833: GTPase HRas-like [K07827]
- kras (109970760): GTPase KRas isoform X1 [K07827]
- rras (109964791): ras-related protein R-Ras [K07830]
- rras2 (109965701): ras-related protein R-Ras2 [K07830]
- mras (109968557): ras-related protein M-Ras [K07831]
- 109974612: Ras-related protein Rap-1B [K07836]
- rac2 (109975044): Ras-related C3 botulinum toxin substrate 2 [K07860]
- rac3b (109966668): Ras-related C3 botulinum toxin substrate 3 [K07861]
- rapgef2b (109973331): Rap guanine nucleotide exchange factor 2 [K08018]
- nf1 (109971049): neurofibromin 1 [K08052]
- rasa2 (109970548): Ras GTPase-activating protein 2 [K08053]
- tgfa (109958999): uncharacterized protein LOC109958999 [K08774]
- araf (109959639): serine/threonine-protein kinase A-Raf-like [K08845; EC 2.7.11.1]
- areg (109956658): proheparin-binding EGF-like growth factor [K09782]
- 109956573: proepiregulin-like isoform X1 [K09784]
- 109952173: Ras-specific guanine nucleotide-releasing factor 2 [K12326]
- rasgrf2b (109956609): Ras-specific guanine nucleotide-releasing factor 2 [K12326]
- rasgrp2 (109969412): RAS guanyl-releasing protein 2 [K12361]
- rasgrp3 (109960048): RAS guanyl-releasing protein 3 [K12362]
- tgfb1a (109963227): transforming growth factor beta-1-like [K13375]
- tgfb5 (109956839): transforming growth factor beta-2-like isoform X1 [K13376]
- tgfb2 (109973033): transforming growth factor beta-2 isoform X1 [K13376]
- tgfb3 (109955077): transforming growth factor beta-3 [K13377]
- 109969998: transforming growth factor beta-3-like [K13377]
- igf2b (109967897): insulin-like growth factor II [K13769]
- pla2g4ab (109961725): cytosolic phospholipase A2 isoform X1 [K16342; EC 3.1.1.4]
- 109973708: cytosolic phospholipase A2 zeta-like [K16342; EC 3.1.1.4]
- rps6ka4 (109960410): ribosomal protein S6 kinase alpha-4-like [K16510; EC 2.7.11.1]
- pgfb (109955230): placenta growth factor-like [K16859]
- 109962223: snake venom vascular endothelial growth factor toxin ICPP-like [K16859]
- pdgfba (109951610): platelet-derived growth factor subunit B [K17386]
- map3k21 (109960851): mitogen-activated protein kinase kinase kinase MLK4-like [K17534; EC 2.7.11.25]
- 109951452: dual specificity protein phosphatase 3-like [K17614; EC 3.1.3.16, 3.1.3.48]
- dusp3a (109969552): dual specificity protein phosphatase 3 [K17614; EC 3.1.3.16, 3.1.3.48]
- 109967912: tyrosine-protein phosphatase non-receptor type 5-like [K18018; EC 3.1.3.48]
- 109970996: tyrosine-protein phosphatase non-receptor type 7-like [K18019; EC 3.1.3.48]
- fgf1 (109959975): fibroblast growth factor 1 isoform X1 [K18496]
- fgf1a (109971167): putative fibroblast growth factor 1 [K18496]
- fgf2 (109956730): fibroblast growth factor 2 [K18497]
- prkcbb (109958847): protein kinase C beta type isoform X1 [K19662; EC 2.7.11.13]
- 109968203: protein kinase C beta type-like isoform X1 [K19662; EC 2.7.11.13]
- prkcg (109970170): protein kinase C alpha type-like isoform X1 [K19663; EC 2.7.11.13]
- dusp10 (109962363): LOW QUALITY PROTEIN: dual specificity protein phosphatase 10 [K20216; EC 3.1.3.16, 3.1.3.48]
- dusp1 (109968408): dual specificity protein phosphatase 1 [K21278; EC 3.1.3.16, 3.1.3.48]
- dusp6 (109956469): dual specificity protein phosphatase 6 [K21946; EC 3.1.3.16, 3.1.3.48]
- 109961802: uncharacterized protein LOC109961802 [K22428]
- fgf23 (109969719): fibroblast growth factor 23-like [K22428]
- 109963646: fibroblast growth factor 21-like [K22429]
- fgf19 (109967844): fibroblast growth factor 19 [K22603]
- 109955258: neurturin-like isoform X1 [K25414]
- 109969258: artemin-like [K25415]
- artn (109972201): artemin [K25415]
- 109970348: persephin-like [K25416]

Name of this pathway: MAPK signaling pathway - Monopterus albus (swamp eel)
KEGG pathway malb04010
Class: Environmental Information Processing > Signal transduction

The mitogen-activated protein kinase (MAPK) cascade is a highly conserved module that is involved in various cellular functions, including cell proliferation, differentiation and migration. Mammals express at least four distinctly regulated groups of MAPKs, extracellular signal-related kinases (ERK)-1/2, Jun amino-terminal kinases (JNK1/2/3), p38 proteins (p38alpha/beta/gamma/delta) and ERK5, that are activated by specific MAPKKs: MEK1/2 for ERK1/2, MKK3/6 for the p38, MKK4/7 (JNKK1/2) for the JNKs, and MEK5 for ERK5. Each MAPKK, however, can be activated by more than one MAPKKK, increasing the complexity and diversity of MAPK signalling. Presumably each MAPKKK confers responsiveness to distinct stimuli. For example, activation of ERK1/2 by growth factors depends on the MAPKKK c-Raf, but other MAPKKKs may activate ERK1/2 in response to pro-inflammatory stimuli.
